# Cell wall organisation > Casparian strip formation > lignin polymerization scaffold protein (CASP)

Organism: Brachypodium distachyon
Source: MapMan bin assignment (PLAZA 5.0)

Genes assigned to this bin (3):
- LOC100833156 (casparian strip membrane protein 3)
- LOC100836776 (casparian strip membrane protein 2)
- LOC100842918 (casparian strip membrane protein 1)

Identifier: 21.10.3
Parent bin: Cell wall organisation > Casparian strip formation
